AMP biosynthesis via de novo pathway in Lunatimonas lonarensis

Class: Purine metabolism. Proteins placed by automatic annotation (unreviewed entries).

Sub-pathway: AMP from IMP
Step 1 of 2: adenylosuccinate synthase (EC 6.3.4.4). Genes: purA (ADIS_0408, R7ZYF5)
  IMP + L-aspartate + GTP = N(6)-(1,2-dicarboxyethyl)-AMP + GDP + phosphate + 2 H(+) [RHEA:15753]
Step 2 of 2: adenylosuccinate lyase (EC 4.3.2.2). Genes: ADIS_4058 (R7ZMW0)
  N(6)-(1,2-dicarboxyethyl)-AMP = fumarate + AMP [RHEA:16853]
  (2S)-2-[5-amino-1-(5-phospho-beta-D-ribosyl)imidazole-4-carboxamido]succinate = 5-amino-1-(5-phospho-beta-D-ribosyl)imidazole-4-carboxamide + fumarate [RHEA:23920]
